Porphyrin metabolism in Caenorhabditis elegans
Subsystem of Worm-GEM, a genome-scale metabolic model of Caenorhabditis elegans, version 2.1.0. It holds 20 reactions and 7 genes.

1. Ferrochelatase, Mitochondrial, EC 4.98.1.1
   Fe2+ + protoporphyrin -> 2 H+ + heme  (mitochondria)
   Genes: fecl-1
   Evidence: PMID 7983009, 11175906, 11215517, 11853551, 11947230, 1624416, 182145, 2310748, 3196293, 3702737, 406931, 6425295, 7309736, 8818224, 9712849, 9808757

2. Cytochrome c apocytochrome-c-lyase, EC 4.4.1.17
   apocytochrome-C + heme -> cytochrome-C  (mitochondria)
   Genes: cchl-1

3. MAR20090, EC 2.5.1.-, 2.5.1.141
   farnesyl-PP + H2O + heme -> PPi + Fe(II)-heme o  (mitochondria)
   Genes: cox-10

4. 5-aminolevulinate hydro-lyase (adding 5-aminolevulinate and cyclizing, EC 4.2.1.24
   2 5-aminolevulinate -> H+ + 2 H2O + porphobilinogen  (cytosol)
   Evidence: PMID 15144063, 2394940
   Note: reaction added by gap filling

5. hydroxymethylbilane synthase (porphobilinogen), EC 2.5.1.61
   H2O + 4 porphobilinogen -> 4 H+ + hydroxymethylbilane + 4 NH3  (cytosol)
   Evidence: PMID 1418238
   Note: reaction added by gap filling

6. Hydroxymethylbilane hydro-lyase(cyclizing), EC 4.2.1.75
   hydroxymethylbilane -> H2O + uroporphyrinogen III  (cytosol)
   Evidence: PMID 3138984, 6466301, 7092213
   Note: reaction added by gap filling

7. Uroporphyrinogen-III carboxy-lyase, EC 4.1.1.37
   4 H+ + uroporphyrinogen III -> 4 CO2 + coproporphyrinogen III  (cytosol)
   Note: reaction added by gap filling

8. Coproporphyrinogen:oxygen oxidoreductase(decarboxylating), EC 1.3.3.3
   coproporphyrinogen III + 2 H+ + O2 -> 2 CO2 + 2 H2O + protoporphyrinogen IX  (cytosol)
   Evidence: PMID 11248690, 16176984, 16239244
   Note: reaction added by gap filling

9. Protoporphyrinogen Oxidase (Aerobic)
   1.5 O2 + protoporphyrinogen IX -> 3 H2O + protoporphyrin  (cytosol)
   Evidence: PMID 21749716

10. Ferrochelatase, Cytosol
   Fe2+ + protoporphyrin -> 2 H+ + heme  (cytosol)
   Evidence: PMID 21749716

11. globin to hemoglobin conversion
   globin + heme -> hemoglobin  (cytosol)

12. MAR20091, EC 2.5.1.-, 2.5.1.141
   farnesyl-PP + H2O + heme -> PPi + Fe(II)-heme o  (cytosol)
   Genes: cox-10

13. coproporphyrin III to coproporphyrinogen III conversion
   coproporphyrin III + 6 H+ <-> coproporphyrinogen III  (cytosol)
   Evidence: PMID 11281297

14. uroporphyrin III to uroporphyrinogen III conversion
   6 H+ + uroporphyrin III <-> uroporphyrinogen III  (cytosol)
   Evidence: PMID 11281297

15. uroporphyrin I to uroporphyrinogen III conversion
   6 H+ + uroporphyrin I <-> uroporphyrinogen III  (cytosol)
   Evidence: PMID 11281297

16. uroporphyrinogen I hydrolysis
   H2O + uroporphyrinogen I <-> hydroxymethylbilane  (cytosol)

17. coproporphyrin I to coproporphyrinogen I conversion
   coproporphyrin I + 6 H+ <-> coproporphyrinogen I  (cytosol)
   Evidence: PMID 11281297

18. MAR20092, EC 2.5.1.-, 2.5.1.141
   farnesyl-PP + H2O + heme -> PPi + Fe(II)-heme o  (nucleus)
   Genes: cox-10

19. Fe(II):oxygen oxidoreductase, EC 1.16.3.1
   4 Fe2+ + 4 H+ + O2 -> 4 Fe3+ + 2 H2O  (extracellular)
   Genes: frh-1 or ftn-1 or ftn-2
   Evidence: PMID 16405854, 2154449, 9162052, 9722559

20. cytochrome b reductase (ascorbate), EC 1.-.-.-
   ascorbate + 2 Fe3+ -> dehydroascorbic acid + 2 Fe2+ + 2 H+  (extracellular)
   Genes: F55H2.5

Genes: fecl-1, frh-1, ftn-1, ftn-2, cchl-1, F55H2.5, cox-10